Nucleotide metabolism > pyrimidines > catabolism > pseudouridine catabolic pathway > pseudouridine kinase (PUKI)
Ananas comosus, MapMan bin assignment (PLAZA 5.0)

Identifier: 6.2.4.7.1
Parent bin: Nucleotide metabolism > pyrimidines > catabolism > pseudouridine catabolic pathway

Genes assigned to this bin (1):
- LOC109721541 (pseudouridine kinase)
